Thiamine diphosphate biosynthesis in Sphaerobolus stellatus SS14

Class: Cofactor biosynthesis. Proteins placed by automatic annotation (unreviewed entries).

Sub-pathway: thiamine diphosphate from thiamine
Step 1 of 1: thiamine diphosphokinase (EC 2.7.6.2). Genes: M422DRAFT_167049 (A0A0C9UQ84)
  thiamine + ATP = thiamine diphosphate + AMP + H(+) [RHEA:11576]
